L-arginine biosynthesis in Tenacibaculum todarodis

Class: Amino-acid biosynthesis. Proteins placed by automatic annotation (unreviewed entries).

Sub-pathway: N(2)-acetyl-L-ornithine from L-glutamate
Step 2 of 4: acetylglutamate kinase (EC 2.7.2.8). Genes: argB (LPB136_11460, A0A1L3JLE4)
  N-acetyl-L-glutamate + ATP = N-acetyl-L-glutamyl 5-phosphate + ADP [RHEA:14629]
Step 3 of 4: N-acetyl-gamma-glutamyl-phosphate reductase (EC 1.2.1.38). Genes: argC (LPB136_11480, A0A1L3JLH9)
  N-acetyl-L-glutamate 5-semialdehyde + phosphate + NADP(+) = N-acetyl-L-glutamyl 5-phosphate + NADPH + H(+) [RHEA:21588]

Sub-pathway: carbamoyl phosphate from bicarbonate
Step 1 of 1: carbamoyl-phosphate synthase (glutamine-hydrolyzing) (EC 6.3.5.5). Genes: carA (LPB136_00400, A0A1L3JFS8)
  hydrogencarbonate + L-glutamine + 2 ATP + H2O = carbamoyl phosphate + L-glutamate + 2 ADP + phosphate + 2 H(+) [RHEA:18633]
  L-glutamine + H2O = L-glutamate + NH4(+) [RHEA:15889]

Sub-pathway: L-arginine from L-ornithine and carbamoyl phosphate
Step 3 of 3: argininosuccinate lyase (EC 4.3.2.1). Genes: argH (LPB136_11450, A0A1L3JLG2)
  2-(N(omega)-L-arginino)succinate = fumarate + L-arginine [RHEA:24020]

Not placed at a step:
Member: N-succinylornithine carbamoyltransferase (EC 2.1.3.11). Genes: argF' (LPB136_11465, A0A1L3JLG3)
  N(2)-succinyl-L-ornithine + carbamoyl phosphate = N(2)-succinyl-L-citrulline + phosphate + H(+) [RHEA:25884]
Other members. Genes: LPB136_11485 (A0A1L3JLC0)
